EMBL GEMs Lonsdalea quercina subsp quercina ATCC 29281: Reactions with no subsystem
Organism: Lonsdalea quercina subsp quercina ATCC 29281
8 reactions and 13 genes.

- 2 S-Adenosyl-L-methionine + Coproporphyrinogen III + 2 NADPH + 2 Ferredoxin (oxidized form 4:2) → 2 CO2 + 2 5'-Deoxyadenosine + 2 H+ + 2 L-Methionine + 2 NADP+ + Protoporphyrinogen IX + 2 Ferredoxin (reduced form 4:2) in the cytosol. Oxygen Independent coproporphyrinogen-III oxidase, encoded by hutW [WP_026743713_1].
- 0.000215957 10-Formyltetrahydrofolate + 0.497466 L-Alanine + 0.000215957 S-Adenosyl-L-methionine + 0.286451 L-Arginine + 0.233442 L-Asparagine + 0.233442 L-Aspartate + 52.4155 ATP + 0.00504062 Calcium + 0.00504062 Chloride + 0.000557809 CoA + 9.68419e-05 Co2+ + 0.129292 CTP + 0.000686609 Cu2+ + 0.0886878 L-Cysteine + 0.0253397 DATP + 0.0261638 DCTP + 0.0261638 DGTP + 0.0253397 DTTP + 0.000215957 FAD + 0.00650293 Fe2+ + 0.00756142 Fe3+ + 0.254849 L-Glutamine + 0.254849 L-Glutamate + 0.59329 Glycine + 0.208303 GTP + 47.0666 H2O + 0.0917461 L-Histidine + 0.281354 L-Isoleucine + 0.189029 Potassium + 0.436303 L-Leucine + 0.332324 L-Lysine + 0.148832 L-Methionine + 0.00840103 Magnesium + 0.000215957 5,10-Methylenetetrahydrofolate + 0.000669178 Mn2+ + 9.68419e-05 Menaquinol 8 + 0.00177318 NAD+ + 0.000432883 NADP+ + 0.179414 L-Phenylalanine + 0.214074 L-Proline + 0.000215957 Pyridoxal 5'-phosphate + 0.000215957 Riboflavin + 0.208977 L-Serine + 0.004201 Sulfate + 0.000215957 5,6,7,8-Tetrahydrofolate + 0.000215957 Thiamine diphosphate + 0.245675 L-Threonine + 0.0550478 L-Tryptophan + 0.133541 L-Tyrosine + 0.0968419 Undecaprenyl-diphospho-N-acetylmuramoyl-(N-acetylglucosamine)-L-ala-D-glu-meso-2,6-diaminopimeloyl-D-ala-D-ala + 0.139553 UTP + 0.409798 L-Valine + 0.000330231 Zinc → 52.2462 ADP + 52.2462 H+ + 52.242 Phosphate + 0.749462 Diphosphate in the cytosol. Biomass reaction, no gene assigned.
- H+ + NADPH + Flavodoxin (oxidized) - obsolete → NADP+ + Flavodoxin (reduced) - obsolete in the cytosol. Flavodoxin reductase (NADPH) (EC 1.19.1.1, 1.19.1.), encoded by (fldB [WP_026739682_1] and WP_026743602.1) or (bcsZ [WP_026741482_1] and WP_026741783.1) or (bcsZ [WP_026741482_1] and ygfZ [WP_026742132_1]) or (fldA [WP_026743207_1] and WP_026743602.1).
- Glutaredoxin (oxidized) + 2 Reduced glutathione → Glutaredoxin (reduced) + Oxidized glutathione in the cytosol. Glutaredoxin reductase (EC 1.8.4.2), encoded by grxB [WP_026742328_1] or BLU64_RS04705 [WP_026742644_1] or BLU64_RS08675 [WP_026743425_1].
- 2 Reduced glutathione + S-Sulfo-L-cysteine ⇌ L-Cysteine + Oxidized glutathione + H+ + Sulfite in the cytosol. SCYSSL, no gene assigned.
- (S)-2-Acetolactate + H+ + NADPH → (R)-2,3-Dihydroxy-3-methylbutanoate + NADP+ in the cytosol. Acetohydroxy acid isomeroreductase (EC 1.1.1.86), encoded by WP_026743732.1.
- H2O + Phosphonate → H2 + Phosphate in the periplasm. Phosphonate hydrogenase (periplasm), encoded by WP_026744254.1.
- L-Glutamate + N-Succinyl-2-L-amino-6-oxoheptanedioate → 2-Oxoglutarate + N-Succinyl-LL-2,6-diaminoheptanedioate in the cytosol. Succinyldiaminopimelate transaminase (EC 2.6.1.17), encoded by BLU64_RS00555 [WP_026743079_1].

Genes: hutW, fldB, WP_026743602.1, bcsZ, WP_026741783.1, ygfZ, fldA, grxB, BLU64_RS04705, BLU64_RS08675, WP_026743732.1, WP_026744254.1, BLU64_RS00555